Glyoxylate and dicarboxylate metabolism - Bacteroides cellulosilyticus
KEGG pathway bcel00630
Organism: Bacteroides cellulosilyticus (Prokaryotes > Bacteria > Bacteroidota > Bacteroides)
Derived from the reference map by orthology, which does not show that the pathway is active here.
Class: Metabolism > Carbohydrate metabolism

## Glyoxylate cycle (module M00012, partly present)
Step 1: Acetyl-CoA + Oxaloacetate <=> Citrate. Citrate + CoA <=> Acetyl-CoA + H2O + Oxaloacetate (R00351, EC 2.3.3.1, 2.3.3.5). Catalysed by citrate synthase: gltA (BcellWH2_01543).
Step 2: Citrate <=> cis-Aconitate. Citrate <=> cis-Aconitate + H2O (R01325, EC 4.2.1.3). Catalysed by aconitate hydratase: citB (BcellWH2_01545).
Step 3: cis-Aconitate <=> Isocitrate. Isocitrate <=> cis-Aconitate + H2O (R01900, EC 4.2.1.3). Catalysed by aconitate hydratase: citB.
Step 4: Isocitrate => Glyoxylate. Reaction R00479. No gene is listed for this step.
Step 5: Acetyl-CoA + Glyoxylate => (S)-Malate. Reaction R00472 or R00473 then R10612. No gene is listed for this step.
Step 6: (S)-Malate <=> Oxaloacetate. (S)-Malate + NAD+ <=> Oxaloacetate + NADH + H+ (R00342, EC 1.1.1.37). Catalysed by malate dehydrogenase: mdh_1 (BcellWH2_01805), mdh_2 (BcellWH2_02060).

## Propanoyl-CoA metabolism, propanoyl-CoA => succinyl-CoA (module M00741, partly present)
Step 1: Propanoyl-CoA => (S)-Methylmalonyl-CoA. ATP + Propanoyl-CoA + HCO3- <=> ADP + Orthophosphate + (S)-Methylmalonyl-CoA (R01859, EC 6.4.1.3). Catalysed by propionyl-CoA carboxylase beta subunit: accD5_2 (BcellWH2_04948).
Step 2: (S)-Methylmalonyl-CoA => (R)-Methylmalonyl-CoA. (R)-Methylmalonyl-CoA <=> (S)-Methylmalonyl-CoA (R02765, EC 5.1.99.1). Catalysed by methylmalonyl-CoA/ethylmalonyl-CoA epimerase: BcellWH2_04429.
Step 3: (R)-Methylmalonyl-CoA <=> Succinyl-CoA (R00833, EC 5.4.99.2). Catalysed by methylmalonyl-CoA mutase: mutB (BcellWH2_01564), mutA (BcellWH2_01565).

## Further reactions
* (2S)-Ethylmalonyl-CoA <=> (2R)-Ethylmalonyl-CoA (R09979, EC 5.1.99.1). Catalysed by methylmalonyl-CoA/ethylmalonyl-CoA epimerase: BcellWH2_04429.
* 2-Phosphoglycolate => Glycolate. 2-Phosphoglycolate + H2O <=> Glycolate + Orthophosphate (R01334, EC 3.1.3.18). Catalysed by phosphoglycolate phosphatase: ppaX_1 (BcellWH2_03698), gph (BcellWH2_04058).
* Hydrogen peroxide => Oxygen. 2 Hydrogen peroxide <=> Oxygen + 2 H2O (R00009, EC 1.11.1.6). Catalysed by catalase: katA (BcellWH2_03031).
* Glycine => L-Serine. 5,10-Methylenetetrahydrofolate + Glycine + H2O <=> Tetrahydrofolate + L-Serine (R00945, EC 2.1.2.1). Catalysed by glycine hydroxymethyltransferase: glyA (BcellWH2_00060).
* Hydroxypyruvate => D-Glycerate. D-Glycerate + NAD+ <=> Hydroxypyruvate + NADH + H+ (R01388, EC 1.1.1.29). Catalysed by glycerate dehydrogenase: hprA (BcellWH2_00634).
* Glycine => Ammonia. Glycine + Tetrahydrofolate + NAD+ <=> 5,10-Methylenetetrahydrofolate + Ammonia + CO2 + NADH + H+ (R01221, EC 1.4.1.27). Catalysed by glycine cleavage system P protein (glycine dehydrogenase): gcvP (BcellWH2_00578); dihydrolipoyl dehydrogenase: BcellWH2_02863, lpd (BcellWH2_03584); glycine cleavage system T protein (aminomethyltransferase): gcvT (BcellWH2_04386); glycine cleavage system H protein: gcvH (BcellWH2_03246).
* Glycolate <=> Glyoxylate. Glycolate + NAD+ <=> Glyoxylate + NADH + H+ (R00717, EC 1.1.1.29). Catalysed by glycerate dehydrogenase: hprA.
* L-Glutamate => L-Glutamine. ATP + L-Glutamate + Ammonia <=> ADP + Orthophosphate + L-Glutamine (R00253, EC 6.3.1.2). Catalysed by glutamine synthetase: glnA_1 (BcellWH2_04349), glnA_2 (BcellWH2_04759), glnA_3 (BcellWH2_05254).
* Hydroxypyruvate <=> 2-Hydroxy-3-oxopropanoate (R01394, EC 5.3.1.22). Catalysed by hydroxypyruvate isomerase: BcellWH2_02324.
* D-Glycerate => 2-Phospho-D-glycerate. D-Glycerate + ATP <=> 2-Phospho-D-glycerate + ADP (R08572, EC 2.7.1.165). Catalysed by glycerate 2-kinase: glxK (BcellWH2_00599).
* Acetate => Acetyl-CoA. ATP + Acetate + CoA <=> AMP + Diphosphate + Acetyl-CoA (R00235, EC 6.2.1.1). Catalysed by acetyl-CoA synthetase: acsA (BcellWH2_02110).
* 4-Hydroxy-2-oxoglutarate <=> Pyruvate + Glyoxylate (R00470, EC 4.1.3.42). Catalysed by 2-dehydro-3-deoxyphosphogluconate aldolase / (4S)-4-hydroxy-2-oxoglutarate aldolase: kdgA (BcellWH2_05214).
* N-Formylderivatives => Formate. 10-Formyltetrahydrofolate + H2O <=> Formate + Tetrahydrofolate (R00944, EC 3.5.1.10). Catalysed by formyltetrahydrofolate deformylase: purU (BcellWH2_05049).
* Ethylene glycol <=> Glycolaldehyde. Ethylene glycol + NAD+ <=> Glycolaldehyde + NADH + H+ (R01781, EC 1.1.1.77). Catalysed by lactaldehyde reductase: fucO (BcellWH2_00070).

## Compounds on the reference map, across all species
Oxygen; CO2; Ammonia; Pyruvate; Acetyl-CoA; L-Glutamate; 2-Oxoglutarate; Hydrogen peroxide; Acetate; Oxaloacetate; Glycine; Succinate; Glyoxylate; Formate; L-Glutamine; L-Serine; Succinyl-CoA; Propanoyl-CoA; Glycerone phosphate; Butanoyl-CoA; (S)-Malate; Citrate; Glycolate; Hydroxypyruvate; 3-Phospho-D-glycerate; Oxalate; D-Glycerate; Glycolaldehyde; Isocitrate; Oxalyl-CoA; Acetoacetyl-CoA; cis-Aconitate; meso-Tartaric acid; 2-Phospho-D-glycerate; (S)-Methylmalonyl-CoA; Formyl-CoA; Crotonoyl-CoA; Pentanoyl-CoA; (R,R)-Tartaric acid; Dihydroxyfumarate; 2-Phosphoglycolate; 4-Hydroxy-2-oxoglutarate; 2-Hydroxy-3-oxopropanoate; D-Ribulose 1,5-bisphosphate; (R)-Methylmalonyl-CoA; Ethylene glycol; Mesaconate; 3-Ethylmalate; 3-Oxalomalate; 3-Propylmalate; Formyl phosphate; 2-Hydroxy-3-oxoadipate; 2-Hydroxy-3-oxosuccinate; trans-2,3-Epoxysuccinate; (R)-3-Hydroxybutanoyl-CoA; L-threo-3-Methylaspartate; L-Malyl-CoA; L-erythro-3-Methylmalyl-CoA; 2-Methylfumaryl-CoA; N-Formylderivatives; (2S)-Ethylmalonyl-CoA; (2S)-Methylsuccinyl-CoA; (2R)-Ethylmalonyl-CoA; D-Ribulose 1-phosphate

## Modules complete in this genome
* Glycine cleavage system (M00621)

## Related pathways
* Glycolysis / Gluconeogenesis; Citrate cycle (TCA cycle); Pentose phosphate pathway; Ascorbate and aldarate metabolism; Purine metabolism; Alanine, aspartate and glutamate metabolism; Glycine, serine and threonine metabolism; Pyruvate metabolism; Carbon fixation by Calvin cycle; Vitamin B6 metabolism; Nitrogen metabolism
